Alpha-ribazole biosynthesis in Chitinophaga caeni

Class: Nucleoside biosynthesis. Proteins placed by automatic annotation (unreviewed entries).

Sub-pathway: alpha-ribazole from 5,6-dimethylbenzimidazole
Step 1 of 2: nicotinate-nucleotide--dimethylbenzimidazole phosphoribosyltransferase (EC 2.4.2.21). Genes: cobT (COR50_03065, A0A291QQE2)
  5,6-dimethylbenzimidazole + nicotinate beta-D-ribonucleotide = alpha-ribazole 5'-phosphate + nicotinate + H(+) [RHEA:11196]
